# Carbon fixation in photosynthetic organisms - Lactobacillus kefiranofaciens subsp. kefiranofaciens
KEGG pathway lke00710
Organism: Lactobacillus kefiranofaciens subsp. kefiranofaciens (Prokaryotes > Bacteria > Bacilli > Lactobacillus)
Projected from a reference pathway through KEGG orthologs, so not all of it need apply to this organism.
Class: Metabolism > Energy metabolism

Reductive pentose phosphate cycle (Calvin cycle) (module M00165, partly present)
1) CO2 + D-Ribulose 1,5-bisphosphate => 3-Phospho-D-glycerate. Reaction R00024. No gene is listed for this step.
2) 3-Phospho-D-glycerate => 3-Phospho-D-glyceroyl phosphate. ATP + 3-Phospho-D-glycerate <=> ADP + 3-Phospho-D-glyceroyl phosphate (R01512, EC 2.7.2.3). Catalysed by phosphoglycerate kinase: pgk (WANG_0952).
3) 3-Phospho-D-glyceroyl phosphate => D-Glyceraldehyde 3-phosphate. D-Glyceraldehyde 3-phosphate + Orthophosphate + NAD+ <=> 3-Phospho-D-glyceroyl phosphate + NADH + H+ (R01061, EC 1.2.1.12). Catalysed by glyceraldehyde 3-phosphate dehydrogenase (phosphorylating): WANG_0953.
4) D-Glyceraldehyde 3-phosphate <=> Glycerone phosphate (R01015, EC 5.3.1.1). Catalysed by triosephosphate isomerase (TIM): tpiA (WANG_0951).
5) D-Glyceraldehyde 3-phosphate + Glycerone phosphate => D-Fructose 1,6-bisphosphate. D-Fructose 1,6-bisphosphate <=> Glycerone phosphate + D-Glyceraldehyde 3-phosphate (R01068, EC 4.1.2.13). Catalysed by fructose-bisphosphate aldolase, class II: WANG_0197.
6) D-Fructose 1,6-bisphosphate => D-Fructose 6-phosphate. Reaction R00762. No gene is listed for this step.
7) D-Fructose 6-phosphate + D-Glyceraldehyde 3-phosphate => D-Erythrose 4-phosphate + D-Xylulose 5-phosphate. Reaction R01067. No gene is listed for this step.
8) D-Erythrose 4-phosphate + Glycerone phosphate => Sedoheptulose 1,7-bisphosphate. Sedoheptulose 1,7-bisphosphate <=> Glycerone phosphate + D-Erythrose 4-phosphate (R01829, EC 4.1.2.13). Catalysed by fructose-bisphosphate aldolase, class II: WANG_0197.
9) From the product of step 7: D-Erythrose 4-phosphate + D-Fructose 6-phosphate => Sedoheptulose 7-phosphate + D-Glyceraldehyde 3-phosphate. Reaction R08575. No gene is listed for this step.
10) From the product of step 8: Sedoheptulose 1,7-bisphosphate => Sedoheptulose 7-phosphate. Reaction R01845. No gene is listed for this step.
11) Sedoheptulose 7-phosphate + D-Glyceraldehyde 3-phosphate => D-Ribose 5-phosphate + D-Xylulose 5-phosphate. Reaction R01641. No gene is listed for this step.
12) D-Ribose 5-phosphate <=> D-Ribulose 5-phosphate (R01056, EC 5.3.1.6). Catalysed by ribose 5-phosphate isomerase A: WANG_1049, rpiA1 (WANG_1548).
13) From the product of step 11: D-Xylulose 5-phosphate => D-Ribulose 5-phosphate. D-Ribulose 5-phosphate <=> D-Xylulose 5-phosphate (R01529, EC 5.1.3.1). Catalysed by ribulose-phosphate 3-epimerase: WANG_0396.
14) D-Ribulose 5-phosphate => D-Ribulose 1,5-bisphosphate. Reaction R01523. No gene is listed for this step.

Further reactions
* Oxaloacetate => Phosphoenolpyruvate. ATP + Oxaloacetate <=> ADP + Phosphoenolpyruvate + CO2 (R00341, EC 4.1.1.49). Catalysed by phosphoenolpyruvate carboxykinase (ATP): pckA (WANG_1191).
